Arginine and proline metabolism - Myxococcus landrumensis
KEGG pathway mlan00330
Organism: Myxococcus landrumensis (Prokaryotes > Bacteria > Myxococcota > Myxococcus)
Projected from a reference pathway through KEGG orthologs, so not all of it need apply to this organism.
Only part of this genome's gene assignments is listed here.
Class: Metabolism > Amino acid metabolism

Polyamine biosynthesis, arginine => agmatine => putrescine => spermidine (module M00133, partly present)
(1) L-Arginine => Agmatine. L-Arginine <=> Agmatine + CO2 (R00566, EC 4.1.1.19). Catalysed by arginine decarboxylase: speA (JY572_10685).
(2) Agmatine => Putrescine. Reaction R01157.
(3) New starting compound: S-Adenosyl-L-methionine => S-Adenosylmethioninamine. S-Adenosyl-L-methionine + H+ <=> S-Adenosylmethioninamine + CO2 (R00178, EC 4.1.1.50). Catalysed by S-adenosylmethionine decarboxylase: speD (JY572_20400).
(4) S-Adenosylmethioninamine + Putrescine => Spermidine. Reaction R01920.

Further reactions
N2-Succinyl-L-arginine => N2-Succinyl-L-ornithine. N2-Succinyl-L-arginine + 2 H2O <=> N2-Succinyl-L-ornithine + CO2 + 2 Ammonia (R04189, EC 3.5.3.23). Catalysed by succinylarginine dihydrolase: astB (JY572_21035).
L-Glutamate => L-Glutamyl 5-phosphate. ATP + L-Glutamate <=> ADP + L-Glutamyl 5-phosphate (R00239, EC 2.7.2.11). Catalysed by glutamate 5-kinase: proB (JY572_19475).
Peptide => L-Proline. Peptide + H2O <=> L-Proline + Peptide (R00135, EC 3.4.11.5). Catalysed by proline iminopeptidase: JY572_16745.
